Organism: Pantoea alhagi. Proteins placed by automatic annotation (unreviewed entries).

Sub-pathway: glycine from L-threonine
Step 1 of 2: L-threonine 3-dehydrogenase (EC 1.1.1.103). Genes: tdh (B1H58_08125, A0A1W6B4L0)
  L-threonine + NAD(+) = (2S)-2-amino-3-oxobutanoate + NADH + H(+) [RHEA:13161]
Step 2 of 2: glycine C-acetyltransferase (EC 2.3.1.29). Genes: kbl (B1H58_08120, A0A1W6B4J2)
  glycine + acetyl-CoA = (2S)-2-amino-3-oxobutanoate + CoA [RHEA:20736]

Pathway: L-threonine degradation via oxydo-reductase pathway (amino-acid degradation) in Pantoea alhagi.
